RNA polymerase in Antarcticibacterium flavum JB01H24

Genome GCF_006159205.1 (Bacteroidota); 6 of 16 orthologous groups present.

- RpoA, DNA-directed RNA polymerase, alpha subunit/40 kD subunit (COG0202): FHG64_RS06975 (WP_139065738.1, 330 aa)
- RpoB, DNA-directed RNA polymerase, beta subunit/140 kD subunit (COG0085): FHG64_RS15430 (WP_139067239.1, 1270 aa)
- RpoC, DNA-directed RNA polymerase, beta' subunit/160 kD subunit (COG0086): FHG64_RS15435 (WP_139067240.1, 1433 aa)
- RpoD, DNA-directed RNA polymerase, sigma subunit (sigma70/sigma32) (COG0568): FHG64_RS05935 (WP_029035204.1, 287 aa)
- RpoE, DNA-directed RNA polymerase specialized sigma subunit, sigma24 family (COG1595): FHG64_RS01855 (WP_139064819.1, 194 aa), FHG64_RS02155 (WP_139064869.1, 186 aa), FHG64_RS02930 (WP_139065000.1, 174 aa), FHG64_RS04685 (WP_168191317.1, 193 aa), FHG64_RS04750 (WP_139065345.1, 179 aa), FHG64_RS05320 (WP_139065451.1, 187 aa), FHG64_RS07255 (WP_139065786.1, 183 aa), FHG64_RS09240 (WP_139066129.1, 180 aa), FHG64_RS11565 (WP_139066548.1, 180 aa), FHG64_RS13825 (WP_139067978.1, 174 aa), FHG64_RS18370 (WP_139067747.1, 164 aa), FHG64_RS18535 (WP_139067775.1, 181 aa), FHG64_RS18545 (WP_139067777.1, 177 aa), FHG64_RS18710 (WP_139067806.1, 171 aa)
- RpoN, DNA-directed RNA polymerase specialized sigma subunit, sigma54 homolog (COG1508): FHG64_RS11170 (WP_139066478.1, 487 aa)
Not found in this genome: RpoE (COG3343), RpoEps (COG5503), RpoF (COG1460), RpoZ (COG1758), FliA (COG1191), RPB5 (COG2012), RPB7 (COG1095), RPB9 (COG1594), RPB11 (COG1761), RPC10 (COG1996)
